A KEGG organism pathway
Organism: Serratia inhibens (Prokaryotes > Bacteria > Enterobacteria > Serratia)
Projected from a reference pathway through KEGG orthologs, so not all of it need apply to this organism.

Reaction sequence 1:
(1) Putrescine => gamma-L-Glutamylputrescine. ATP + L-Glutamate + Putrescine <=> ADP + Orthophosphate + gamma-L-Glutamylputrescine (R07414, EC 6.3.1.11). Catalysed by gamma-glutamylputrescine synthase: puuA_1 (Q5A_002500), puuA_2 (Q5A_010400), puuA_3 (Q5A_017000).
(2) gamma-L-Glutamylputrescine => gamma-Glutamyl-gamma-aminobutyraldehyde. gamma-L-Glutamylputrescine + H2O + Oxygen <=> gamma-Glutamyl-gamma-aminobutyraldehyde + Ammonia + Hydrogen peroxide (R07415, EC 1.4.3.-). Catalysed by gamma-glutamylputrescine oxidase: puuB_1 (Q5A_010380), puuB_2 (Q5A_017010).
(3) gamma-Glutamyl-gamma-aminobutyraldehyde => 4-(L-gamma-Glutamylamino)butanoate. gamma-Glutamyl-gamma-aminobutyraldehyde + NAD+ + H2O <=> 4-(L-gamma-Glutamylamino)butanoate + NADH + H+ (R07417, EC 1.2.1.99). Catalysed by 4-(gamma-glutamylamino)butanal dehydrogenase: puuC (Q5A_010385). Alternatively: gamma-Glutamyl-gamma-aminobutyraldehyde + NADP+ + H2O <=> 4-(L-gamma-Glutamylamino)butanoate + NADPH + H+ (R07418, EC 1.2.1.99). Catalysed by 4-(gamma-glutamylamino)butanal dehydrogenase: puuC.
(4) 4-(L-gamma-Glutamylamino)butanoate => 4-Aminobutanoate. 4-(L-gamma-Glutamylamino)butanoate + H2O <=> 4-Aminobutanoate + L-Glutamate (R07419, EC 3.5.1.94). Catalysed by gamma-glutamyl-gamma-aminobutyrate hydrolase: puuD (Q5A_010395).

Reaction sequence 2:
(1) L-Arginine => N2-Succinyl-L-arginine. Succinyl-CoA + L-Arginine <=> CoA + N2-Succinyl-L-arginine (R00832, EC 2.3.1.109). Catalysed by arginine N-succinyltransferase: astA (Q5A_014900).
(2) N2-Succinyl-L-arginine => N2-Succinyl-L-ornithine. N2-Succinyl-L-arginine + 2 H2O <=> N2-Succinyl-L-ornithine + CO2 + 2 Ammonia (R04189, EC 3.5.3.23). Catalysed by succinylarginine dihydrolase: astB (Q5A_014890).
(3) N2-Succinyl-L-ornithine => N-Succinyl-L-glutamate 5-semialdehyde. N2-Succinyl-L-ornithine + 2-Oxoglutarate <=> N-Succinyl-L-glutamate 5-semialdehyde + L-Glutamate (R04217, EC 2.6.1.81). Catalysed by succinylornithine aminotransferase: astC (Q5A_014905).
(4) N-Succinyl-L-glutamate 5-semialdehyde => N-Succinyl-L-glutamate. N-Succinyl-L-glutamate 5-semialdehyde + NAD+ + H2O <=> N-Succinyl-L-glutamate + NADH + H+ (R05049, EC 1.2.1.71). Catalysed by succinylglutamic semialdehyde dehydrogenase: astD (Q5A_014895).
(5) N-Succinyl-L-glutamate => L-Glutamate. N-Succinyl-L-glutamate + H2O <=> L-Glutamate + Succinate (R00411, EC 3.5.1.96). Catalysed by succinylglutamate desuccinylase: astE (Q5A_014885).

Reaction sequence 3:
(1) L-Arginine => Agmatine. L-Arginine <=> Agmatine + CO2 (R00566, EC 4.1.1.19). Catalysed by arginine decarboxylase: speA (Q5A_021050).
(2) Agmatine => Putrescine. Agmatine + H2O <=> Putrescine + Urea (R01157, EC 3.5.3.11). Catalysed by agmatinase: speB (Q5A_021040).
(3) New starting compound: S-Adenosyl-L-methionine => S-Adenosylmethioninamine. S-Adenosyl-L-methionine + H+ <=> S-Adenosylmethioninamine + CO2 (R00178, EC 4.1.1.50). Catalysed by S-adenosylmethionine decarboxylase: speD (Q5A_021200).
(4) S-Adenosylmethioninamine + Putrescine => Spermidine. S-Adenosylmethioninamine + Putrescine <=> 5'-Methylthioadenosine + Spermidine (R01920, EC 2.5.1.16). Catalysed by spermidine synthase: speE_2 (Q5A_021195).

Reaction sequence 4:
(1) L-Glutamate => L-Glutamyl 5-phosphate. ATP + L-Glutamate <=> ADP + L-Glutamyl 5-phosphate (R00239, EC 2.7.2.11). Catalysed by glutamate 5-kinase: proB (Q5A_004375).
(2) L-Glutamyl 5-phosphate => L-Glutamate 5-semialdehyde. L-Glutamate 5-semialdehyde + Orthophosphate + NADP+ <=> L-Glutamyl 5-phosphate + NADPH + H+ (R03313, EC 1.2.1.41). Catalysed by glutamate-5-semialdehyde dehydrogenase: proA (Q5A_004380).
(3) L-Glutamate 5-semialdehyde <=> (S)-1-Pyrroline-5-carboxylate. L-Glutamate 5-semialdehyde <=> (S)-1-Pyrroline-5-carboxylate + H2O (R03314). Non-enzymatic.
(4) (S)-1-Pyrroline-5-carboxylate <=> L-Proline. L-Proline + NADP+ <=> (S)-1-Pyrroline-5-carboxylate + NADPH + H+ (R01251, EC 1.5.1.2). Catalysed by pyrroline-5-carboxylate reductase: proC_1 (Q5A_016885), proC_2 (Q5A_021315).

Reaction sequence 5:
(1) L-Proline => (S)-1-Pyrroline-5-carboxylate. L-Proline + Quinone <=> (S)-1-Pyrroline-5-carboxylate + Hydroquinone (R01253, EC 1.5.5.2). Catalysed by RHH-type transcriptional regulator, proline utilization regulon repressor / proline dehydrogenase / delta 1-pyrroline-5-carboxylate dehydrogenase: putA (Q5A_015225).
(2) (S)-1-Pyrroline-5-carboxylate <=> L-Glutamate 5-semialdehyde. L-Glutamate 5-semialdehyde <=> (S)-1-Pyrroline-5-carboxylate + H2O (R03314). Non-enzymatic.
(3) L-Glutamate 5-semialdehyde => L-Glutamate. L-Glutamate 5-semialdehyde + NADP+ + H2O <=> L-Glutamate + NADPH + H+ (R13148, EC 1.2.1.88). Catalysed by RHH-type transcriptional regulator, proline utilization regulon repressor / proline dehydrogenase / delta 1-pyrroline-5-carboxylate dehydrogenase: putA.

Further reactions:
(S)-1-Pyrroline-5-carboxylate <=> L-Proline. L-Proline + NAD+ <=> (S)-1-Pyrroline-5-carboxylate + NADH + H+ (R01248, EC 1.5.1.2). Catalysed by pyrroline-5-carboxylate reductase: proC_1, proC_2.
L-Ornithine => Putrescine. L-Ornithine <=> Putrescine + CO2 (R00670, EC 4.1.1.17). Catalysed by ornithine decarboxylase: speC (Q5A_021380).
4-Guanidinobutanoate <=> 4-Aminobutanoate. 4-Guanidinobutanoate + H2O <=> 4-Aminobutanoate + Urea (R01990, EC 3.5.3.7). Catalysed by guanidinobutyrase: gbuA (Q5A_008055).
Putrescine => N-Acetylputrescine. Acetyl-CoA + Putrescine <=> CoA + N-Acetylputrescine (R01154, EC 2.3.1.57). Catalysed by diamine N-acetyltransferase: speG_2 (Q5A_018745).
Spermidine => 4-Aminobutyraldehyde. Spermidine + Oxygen + H2O <=> 1,3-Diaminopropane + 4-Aminobutyraldehyde + Hydrogen peroxide (R01914, EC 1.5.99.6). Catalysed by spermidine dehydrogenase: Q5A_019235.
Spermidine => 4-Aminobutyraldehyde. Spermidine + Acceptor + H2O <=> 1,3-Diaminopropane + 4-Aminobutyraldehyde + Reduced acceptor (R01915, EC 1.5.99.6). Catalysed by spermidine dehydrogenase: Q5A_019235.
Creatinine => N-Methylhydantoin. Creatinine + H2O <=> N-Methylhydantoin + Ammonia (R02922, EC 3.5.4.21). Catalysed by cytosine/creatinine deaminase: codA (Q5A_023920).
L-Glutamate 5-semialdehyde => L-Glutamate. L-Glutamate 5-semialdehyde + NAD+ + H2O <=> L-Glutamate + NADH + H+ (R00245, EC 1.2.1.88). Catalysed by RHH-type transcriptional regulator, proline utilization regulon repressor / proline dehydrogenase / delta 1-pyrroline-5-carboxylate dehydrogenase: putA.
(S)-1-Pyrroline-5-carboxylate => L-Glutamate. (S)-1-Pyrroline-5-carboxylate + NAD+ + 2 H2O <=> L-Glutamate + NADH + H+ (R00707, EC 1.2.1.88). Catalysed by RHH-type transcriptional regulator, proline utilization regulon repressor / proline dehydrogenase / delta 1-pyrroline-5-carboxylate dehydrogenase: putA.
L-1-Pyrroline-3-hydroxy-5-carboxylate => Hydroxyproline. Hydroxyproline + NAD+ <=> L-1-Pyrroline-3-hydroxy-5-carboxylate + NADH + H+ (R03291, EC 1.5.1.2). Catalysed by pyrroline-5-carboxylate reductase: proC_1, proC_2.
L-1-Pyrroline-3-hydroxy-5-carboxylate => Hydroxyproline. Hydroxyproline + NADP+ <=> L-1-Pyrroline-3-hydroxy-5-carboxylate + NADPH + H+ (R03293, EC 1.5.1.2). Catalysed by pyrroline-5-carboxylate reductase: proC_1, proC_2.
L-4-Hydroxyglutamate semialdehyde => L-erythro-4-Hydroxyglutamate. L-erythro-4-Hydroxyglutamate + NADH + H+ <=> L-4-Hydroxyglutamate semialdehyde + NAD+ + H2O (R05051, EC 1.2.1.88). Catalysed by RHH-type transcriptional regulator, proline utilization regulon repressor / proline dehydrogenase / delta 1-pyrroline-5-carboxylate dehydrogenase: putA.
L-erythro-4-Hydroxyglutamate => (4R)-4-Hydroxy-2-oxoglutarate. L-erythro-4-Hydroxyglutamate + 2-Oxoglutarate <=> (4R)-4-Hydroxy-2-oxoglutarate + L-Glutamate (R05052, EC 2.6.1.1). Catalysed by aspartate aminotransferase: aspC (Q5A_008590).
L-1-Pyrroline-3-hydroxy-5-carboxylate => L-erythro-4-Hydroxyglutamate. L-1-Pyrroline-3-hydroxy-5-carboxylate + NAD+ + 2 H2O <=> L-erythro-4-Hydroxyglutamate + NADH + H+ (R04444, EC 1.2.1.88). Catalysed by RHH-type transcriptional regulator, proline utilization regulon repressor / proline dehydrogenase / delta 1-pyrroline-5-carboxylate dehydrogenase: putA.
L-1-Pyrroline-3-hydroxy-5-carboxylate => L-erythro-4-Hydroxyglutamate. L-1-Pyrroline-3-hydroxy-5-carboxylate + NADP+ + 2 H2O <=> L-erythro-4-Hydroxyglutamate + NADPH + H+ (R04445, EC 1.2.1.88). Catalysed by RHH-type transcriptional regulator, proline utilization regulon repressor / proline dehydrogenase / delta 1-pyrroline-5-carboxylate dehydrogenase: putA.
Peptide => L-Proline. Peptide + H2O <=> L-Proline + Peptide (R00135, EC 3.4.11.5). Catalysed by proline iminopeptidase: pip (Q5A_009740).

This pathway is Arginine and proline metabolism - Serratia inhibens.
KEGG pathway sply00330
Class: Metabolism > Amino acid metabolism

Modules complete in this genome:
Polyamine biosynthesis, arginine => agmatine => putrescine => spermidine (M00133)
GABA biosynthesis, prokaryotes, putrescine => GABA (M00136)
Proline biosynthesis, glutamate => proline (M00015)
Arginine succinyltransferase pathway, arginine => glutamate (M00879)
Proline degradation, proline => glutamate (M00970)
